L-arabinan degradation in Salibacterium qingdaonense

Class: Glycan metabolism. Proteins placed by automatic annotation (unreviewed entries).

Other members. Genes: SAMN04488054_101160 (A0A1I4I2I8)
